Organism: Vigna angularis
Source: PlantRegMap
Method: promoter scan with the factor's binding motif, no further support

Genes with the motif in their promoter (268):
Vang0002ss00500 Vang0002ss01410 Vang0004ss00470 Vang0005s00880 Vang0010ss00750 Vang0010ss02340 Vang0011ss00030 Vang0011ss00330 Vang0011ss00360 Vang0017s00220 Vang0021ss02050 Vang0022ss01590 Vang0022ss03210 Vang0022ss03390 Vang0022ss04170 Vang0026ss00130 Vang0029ss00140 Vang0029ss00470 Vang0030ss00150 Vang0030ss00180 Vang0033ss00500 Vang0033ss01110 Vang0033ss01430 Vang0039ss00320 Vang0039ss01190
Vang0041s00010 Vang0041ss00180 Vang0045ss00510 Vang0051s00540 Vang0052ss00180 Vang0053ss00180 Vang0053ss00200 Vang0057s00530 Vang0057ss00250 Vang0057ss02230 Vang0058ss00170 Vang0062ss00300 Vang0063ss00620 Vang0063ss01090 Vang0064ss00330 Vang0064ss00520 Vang0065ss00330 Vang0069ss00410 Vang0069ss01900 Vang0070s00450 Vang0076s00460 Vang0076s00490 Vang0084s00100 Vang0090s00260 Vang0090s00350
Vang0114s00540 Vang0121s00410 Vang0121s00570 Vang0145s00210 Vang0145s00230 Vang0148s00180 Vang0156s00340 Vang0159s00450 Vang0159s00560 Vang0172s00240 Vang0174s00420 Vang0182s00440 Vang0182s00480 Vang0189s00180 Vang0191s00230 Vang01g00060 Vang01g02930 Vang01g04700 Vang01g04890 Vang01g05560 Vang01g07020 Vang01g07350 Vang01g08960 Vang01g12330 Vang01g12450
Vang01g12490 Vang01g14370 Vang01g15070 Vang01g15870 Vang01g17890 Vang01g18440 Vang0203s00190 Vang0216s00200 Vang0217s00100 Vang0229s00230 Vang0229s00390 Vang0236s00200 Vang0236s00250 Vang0254s00210 Vang0255s00110 Vang0256s00220 Vang0259s00170 Vang0273s00020 Vang0278s00050 Vang0293s00080 Vang0295s00050 Vang0295s00250 Vang02g00140 Vang02g00760 Vang02g02760
Vang02g02820 Vang02g03630 Vang02g05980 Vang02g06630 Vang02g08910 Vang02g09240 Vang02g10430 Vang02g10500 Vang02g10550 Vang02g10990 Vang02g11000 Vang02g13520 Vang02g14760 Vang02g15010 Vang0304s00200 Vang0313s00110 Vang0313s00170 Vang0326s00040 Vang0337s00170 Vang0349s00100 Vang0374s00130 Vang0376s00050 Vang0376s00100 Vang0378s00160 Vang0387s00210
Vang0394s00220 Vang03g00160 Vang03g00630 Vang03g02680 Vang03g03490 Vang03g06250 Vang03g07700 Vang03g08190 Vang03g09810 Vang03g10460 Vang03g10700 Vang03g10840 Vang03g11260 Vang03g12000 Vang03g13500 Vang03g14440 Vang03g16490 Vang03g17980 Vang0411s00010 Vang0419s00140 Vang0449s00090 Vang0459s00030 Vang0470s00080 Vang0471s00110 Vang04g00470
Vang04g01200 Vang04g01720 Vang04g02950 Vang04g04510 Vang04g04530 Vang04g06240 Vang04g06650 Vang04g07300 Vang04g07500 Vang04g07860 Vang04g08040 Vang04g08070 Vang04g09140 Vang04g12150 Vang04g12300 Vang04g14040 Vang04g17950 Vang0506s00020 Vang0506s00070 Vang0523s00050 Vang0560s00050 Vang05g02510 Vang05g05580 Vang05g08980 Vang05g10070
Vang05g10440 Vang0603s00050 Vang0605s00070 Vang0615s00120 Vang0636s00080 Vang0655s00050 Vang0655s00060 Vang0657s00010 Vang0684s00030 Vang0685s00010 Vang0693s00010 Vang0699s00020 Vang06g00450 Vang06g02010 Vang06g02560 Vang06g03180 Vang06g06880 Vang06g08980 Vang06g09360 Vang06g10590 Vang06g13300 Vang06g13860 Vang06g14690 Vang06g16350 Vang06g16410
Vang06g17270 Vang06g17480 Vang06g18460 Vang06g18700 Vang06g19750 Vang06g22590 Vang06g24790 Vang06g25770 Vang0724s00010 Vang0731s00040 Vang0754s00030 Vang07g00730 Vang07g01660 Vang07g02050 Vang07g03910 Vang07g04010 Vang07g04830 Vang07g07740 Vang07g07790 Vang07g08130 Vang08g01790 Vang08g02270 Vang08g06950 Vang0949s00040 Vang0982s00030
Vang0994s00010 Vang09g00910 Vang09g03250 Vang09g03570 Vang09g05290 Vang09g06470 Vang09g07590 Vang09g07800 Vang09g08740 Vang09g08830 Vang10g00670 Vang10g01470 Vang10g01600 Vang10g02540 Vang10g03110 Vang10g07150 Vang1154s00010 Vang1181s00010 Vang11g00120 Vang11g04410 Vang11g04880 Vang11g05810 Vang11g06300 Vang11g06400 Vang11g06730
Vang11g07500 Vang11g08270 Vang11g08380 Vang11g08810 Vang11g08940 Vang11g09820 Vang11g09940 Vang11g11750 Vang11g14020 Vang11g14140 Vang11g14720 Vang11g17580 Vang11g18140 Vang1301s00010 Vang1529s00010 Vang1745s00010 Vang1891s00010 Vang1897s00010

Regulon: Vang0041ss00850 targets
